TRNA-queuosine biosynthesis in Aliikangiella coralliicola

Class: tRNA modification. Proteins placed by automatic annotation (unreviewed entries).

Member: preQ1 synthase (EC 1.7.1.13). Genes: queF (FLL46_26590, A0A545TSU6)
  7-aminomethyl-7-carbaguanine + 2 NADP(+) = 7-cyano-7-carbaguanine + 2 NADPH + 3 H(+) [RHEA:13409]
Member: tRNA-guanosine(34) preQ1 transglycosylase (EC 2.4.2.29). Genes: tgt (FLL46_15850, A0A545UA94)
  7-aminomethyl-7-carbaguanine + guanosine(34) in tRNA = 7-aminomethyl-7-carbaguanosine(34) in tRNA + guanine [RHEA:24104]
Member: S-adenosylmethionine:tRNA ribosyltransferase-isomerase (EC 2.4.99.17). Genes: queA (FLL46_15855, A0A545UAF2)
  7-aminomethyl-7-carbaguanosine(34) in tRNA + S-adenosyl-L-methionine = epoxyqueuosine(34) in tRNA + adenine + L-methionine + 2 H(+) [RHEA:32155]
Member: epoxyqueuosine reductase (EC 1.17.99.6). Genes: queG (FLL46_23225, A0A545U546)
  epoxyqueuosine(34) in tRNA + AH2 = queuosine(34) in tRNA + A + H2O [RHEA:32159]
